glycolate and glyoxylate degradation II

Organism: Musa acuminata
Source: BananaCyc enzyme list, placed on PMN pathways by enzyme name (computationally predicted pathway/genome database)

Reaction steps:
1. an oxidized electron carrier + glycolate => a reduced two electron carrier + glyoxylate (EC 1.1.99.14; GLYCOLATEDEHYDRO-RXN)
   enzyme: glycolate dehydrogenase, encoded by MA05_G21330, MA09_G10060, MA09_G26330
2. acetyl-CoA + H2O + glyoxylate => H+ + (S)-malate + coenzyme A (EC 2.3.3.9; MALSYN-RXN)
   enzyme: malate synthase A, encoded by MA08_G29380

Genes (4): MA05_G21330, MA09_G10060, MA09_G26330, MA08_G29380

Identifier: GLYOXDEG-PWY
Synonyms: glyoxylate degradation
Pathway class: Glycolate Degradation
Evidence in the reference record: experimental

Summary (from the reference record of this pathway):
General background: Glycolate as an intermediate of the photorespiration pathway as well as glyoxylate an compound involved in the glyoxylate cycle are compounds that can branch off from those pathways. Both compounds are recycled as carbon and energy source in the glycolate and glyoxylate degradation (this pathway) which channels the metabolism towards the TCA cycle II (plants and fungi), the central component of carbohydrate metabolism. About the pathway: The two reactions of this pathway are embedded in other pathways as well (see photorespiration, glyoxylate cycle). The first step is catalyzed by glycolate dehydrogenase, the enzyme that oxidizes glycolate and forms glyoxylate. It has not been ruled out that the enzyme might be involved in other catalytic activities in vivo as well [PMID 14966218]. The second step is carried out by malate synthase, one of the key enzymes in the glyoxylate cycle. The enzyme has been identified in Arabidopsis and shown to be partially dispensable for lipid utilization and gluconeogenesis in Arabidopsis seedlings [PMID 15272001]. Usually the enzyme participates in storage lipid mobilization in germinating seeds and seedlings of higher plants by catalyzing the condensation of glyoxylate and acetyl coenzyme A to form malate [PMID 2914930].
